A KEGG organism pathway
Organism: Streptomyces incarnatus (Prokaryotes > Bacteria > Actinomycetota > Streptomyces)
The steps and any description are KEGG's general ones. This genome's genes are matched to them by orthology.

Reactions
* 2-Oxo-2,3-dihydrofuran-5-acetate => 3-Oxoadipate. 2-Oxo-2,3-dihydrofuran-5-acetate + H2O <=> 3-Oxoadipate (R02991, EC 3.1.1.24). Catalysed by 3-oxoadipate enol-lactonase / 4-carboxymuconolactone decarboxylase: ABB07_05225, ABB07_06770.
* Cyclohexane-1-carboxylate => trans-4-Hydroxycyclohexanecarboxylate. Cyclohexane-1-carboxylate + 2 Reduced ferredoxin + Oxygen + 2 H+ <=> trans-4-Hydroxycyclohexanecarboxylate + 2 Oxidized ferredoxin + H2O (R13327, EC 1.14.15.40). Catalysed by 3-phenylpropionate/trans-cinnamate dioxygenase ferredoxin reductase component: ABB07_25995, ABB07_27815.
* 2-Hydroxymuconate <=> gamma-Oxalocrotonate (R03966, EC 5.3.2.6). Catalysed by 4-oxalocrotonate tautomerase: ABB07_07535.
* Benzene-1,2,4-triol => 3-Hydroxy-cis,cis-muconate. Benzene-1,2,4-triol + Oxygen <=> 3-Hydroxy-cis,cis-muconate (R04061, EC 1.13.11.37). Catalysed by hydroxyquinol 1,2-dioxygenase: ABB07_00150.
* 2-Maleylacetate => 3-Oxoadipate. 3-Oxoadipate + NAD+ <=> 2-Maleylacetate + NADH + H+ (R02988, EC 1.3.1.32). Catalysed by maleylacetate reductase: ABB07_00145, ABB07_00155.
* 3-Oxoadipyl-CoA => Succinyl-CoA + Acetyl-CoA. Succinyl-CoA + Acetyl-CoA <=> CoA + 3-Oxoadipyl-CoA (R00829, EC 2.3.1.16). Catalysed by acetyl-CoA acyltransferase: ABB07_08305, ABB07_26640, ABB07_32225, ABB07_34040.
* 2-Maleylacetate => 3-Oxoadipate. 3-Oxoadipate + NADP+ <=> 2-Maleylacetate + NADPH + H+ (R02989, EC 1.3.1.32). Catalysed by maleylacetate reductase: ABB07_00145, ABB07_00155.
* 3,4-Dihydroxybenzoate => 3-Carboxy-cis,cis-muconate. 3,4-Dihydroxybenzoate + Oxygen <=> 3-Carboxy-cis,cis-muconate (R01631, EC 1.13.11.3). Catalysed by protocatechuate 3,4-dioxygenase, alpha subunit: ABB07_05215; protocatechuate 3,4-dioxygenase, beta subunit: ABB07_05210.
* 3-Carboxy-cis,cis-muconate => 2-Carboxy-2,5-dihydro-5-oxofuran-2-acetate. 2-Carboxy-2,5-dihydro-5-oxofuran-2-acetate <=> 3-Carboxy-cis,cis-muconate (R03307, EC 5.5.1.2). Catalysed by 3-carboxy-cis,cis-muconate cycloisomerase: ABB07_05220.
* 2-Carboxy-2,5-dihydro-5-oxofuran-2-acetate <=> 2-Oxo-2,3-dihydrofuran-5-acetate. 2-Carboxy-2,5-dihydro-5-oxofuran-2-acetate <=> 2-Oxo-2,3-dihydrofuran-5-acetate + CO2 (R03470, EC 4.1.1.44). Catalysed by 3-oxoadipate enol-lactonase / 4-carboxymuconolactone decarboxylase: ABB07_05225, ABB07_06770.
* 4-Hydroxybenzoate <=> 3,4-Dihydroxybenzoate. 4-Hydroxybenzoate + Oxygen + NADPH + H+ <=> 3,4-Dihydroxybenzoate + NADP+ + H2O (R01298, EC 1.14.13.2). Catalysed by p-hydroxybenzoate 3-monooxygenase: ABB07_22460, ABB07_32340.
* 3-Hydroxypimeloyl-CoA => 3-Oxopimeloyl-CoA. 3-Hydroxypimeloyl-CoA + NAD+ <=> 3-Oxopimeloyl-CoA + NADH + H+ (R05305, EC 1.1.1.35). Catalysed by 3-hydroxyacyl-CoA dehydrogenase / enoyl-CoA hydratase / 3-hydroxybutyryl-CoA epimerase: ABB07_05090.
* 3-Oxopimeloyl-CoA => Glutaryl-CoA. 3-Oxopimeloyl-CoA + CoA <=> Glutaryl-CoA + Acetyl-CoA (R05586, EC 2.3.1.16). Catalysed by acetyl-CoA acyltransferase: ABB07_08305, ABB07_26640, ABB07_32225, ABB07_34040.
* Glutaryl-CoA => Crotonoyl-CoA. Glutaryl-CoA + Electron-transferring flavoprotein <=> Crotonoyl-CoA + Reduced electron-transferring flavoprotein + CO2 (R02488, EC 1.3.8.6). Catalysed by glutaryl-CoA dehydrogenase: ABB07_29805.
* Crotonoyl-CoA => (S)-3-Hydroxybutanoyl-CoA. (S)-3-Hydroxybutanoyl-CoA <=> Crotonoyl-CoA + H2O (R03026, EC 4.2.1.17). Catalysed by enoyl-CoA hydratase: ABB07_11840; 3-hydroxyacyl-CoA dehydrogenase / enoyl-CoA hydratase / 3-hydroxybutyryl-CoA epimerase: ABB07_05090.
* (S)-3-Hydroxybutanoyl-CoA => Acetoacetyl-CoA. (S)-3-Hydroxybutanoyl-CoA + NADP+ <=> Acetoacetyl-CoA + NADPH + H+ (R01976, EC 1.1.1.157). Catalysed by 3-hydroxybutyryl-CoA dehydrogenase: ABB07_06435, ABB07_06650, ABB07_12220, ABB07_18810, ABB07_30745, ABB07_37365, ABB07_39210.
* Acetoacetyl-CoA => Acetyl-CoA. 2 Acetyl-CoA <=> CoA + Acetoacetyl-CoA (R00238, EC 2.3.1.16, 2.3.1.9). Catalysed by acetyl-CoA C-acetyltransferase: ABB07_26640, ABB07_34040, ABB07_05095, ABB07_12150, ABB07_22485, ABB07_34575; acetyl-CoA acyltransferase: ABB07_08305, ABB07_26640, ABB07_32225, ABB07_34040.
* 3-Hydroxybenzoate => 2,5-Dihydroxybenzoate. 3-Hydroxybenzoate + Oxygen + NADH + H+ <=> 2,5-Dihydroxybenzoate + NAD+ + H2O (R02589, EC 1.14.13.24). Catalysed by 3-hydroxybenzoate 6-monooxygenase: ABB07_37120.

This pathway is Benzoate degradation - Streptomyces incarnatus.
KEGG pathway sinn00362
Class: Metabolism > Xenobiotics biodegradation and metabolism
